Organism: Congregibacter litoralis KT71. Proteins placed by automatic annotation (unreviewed entries).

Sub-pathway: D-ribose 5-phosphate from D-ribulose 5-phosphate (non-oxidative stage)
Step 1 of 1: ribose-5-phosphate isomerase (EC 5.3.1.6). Genes: rpiA (KT71_05322, A4ABW8)
  aldehydo-D-ribose 5-phosphate = D-ribulose 5-phosphate [RHEA:14657]

Sub-pathway: D-glyceraldehyde 3-phosphate and beta-D-fructose 6-phosphate from D-ribose 5-phosphate and D-xylulose 5-phosphate (non-oxidative stage)
Step 2 of 3: transaldolase (EC 2.2.1.2). Genes: tal (KT71_13335, A4ACE4)
  D-sedoheptulose 7-phosphate + D-glyceraldehyde 3-phosphate = D-erythrose 4-phosphate + beta-D-fructose 6-phosphate [RHEA:17053]

Sub-pathway: D-ribulose 5-phosphate from D-glucose 6-phosphate (oxidative stage)
Step 1 of 3: glucose-6-phosphate dehydrogenase (NADP(+)) (EC 1.1.1.49); glucose-6-phosphate dehydrogenase [NAD(P)(+)] (EC 1.1.1.363). Genes: zwf (KT71_12710, A4AD79)
  D-glucose 6-phosphate + NADP(+) = 6-phospho-D-glucono-1,5-lactone + NADPH + H(+) [RHEA:15841]
Step 2 of 3: 6-phosphogluconolactonase (EC 3.1.1.31). Genes: pgl (KT71_12715, A4AD80)
  6-phospho-D-glucono-1,5-lactone + H2O = 6-phospho-D-gluconate + H(+) [RHEA:12556]

Pathway: pentose phosphate pathway (carbohydrate degradation) in Congregibacter litoralis KT71.
